One subsystem of AGORA2 Bulleidia extructa W1219, a genome-scale metabolic model of Bulleidia extructa W1219, version 2.01: 5 reactions and 4 genes.

1. Alanine Racemase, EC 5.1.1.1
   L-alanine <=> D-alanine  (cytosol)
   Genes: 679192.3.194.peg

2. D-alanine--D-alanine ligase (EC 6.3.2.4)
   2 D-alanine + ATP => ADP + D-Alanyl-D-alanine + proton + hydrogenphosphate  (cytosol)

3. N-Acetyl-L-Aspartate Amidohydrolase, EC 3.5.1.15
   N-acetyl-L-aspartate(2-) + Water => Acetate + L-aspartate  (cytosol)
   Genes: g.2936.peg.1040

4. asparagine synthetase, EC 6.3.1.1
   L-aspartate + ATP + Ammonium => AMP + L-asparagine + proton + Diphosphate  (cytosol)
   Genes: 679192.3.353.peg

5. Aspartate Transaminase, EC 2.6.1.1
   2-Oxoglutarate + L-aspartate <=> L-glutamate + Oxaloacetate  (cytosol)
   Genes: 679192.3.777.peg

Genes: 679192.3.194.peg, 679192.3.353.peg, 679192.3.777.peg, g.2936.peg.1040

Subsystem: Alanine and aspartate metabolism